Organism: Carpinus fangiana
Source: MapMan bin assignment (PLAZA 5.0)

Genes assigned to this bin (1):
- Cfa016047

MapMan bin: Protein modification > acetylation > N-terminal acetylase (NAA60)
Identifier: 18.2.7
Parent bin: Protein modification > acetylation
